XMP biosynthesis via de novo pathway in Anaerobiospirillum thomasii

Class: Purine metabolism. Proteins placed by automatic annotation (unreviewed entries).

Sub-pathway: XMP from IMP
Step 1 of 1: IMP dehydrogenase (EC 1.1.1.205). Genes: guaB (NCTC13093_00010, A0A2X0V1X4)
  IMP + NAD(+) + H2O = XMP + NADH + H(+) [RHEA:11708]
